Hydrogen sulfide biosynthesis in Symbiodinium necroappetens

Class: Sulfur metabolism. Proteins placed by automatic annotation (unreviewed entries).

Sub-pathway: sulfite from sulfate
Step 2 of 3: adenylyl-sulfate kinase (EC 2.7.1.25). Genes: sD (SNEC2469_LOCUS661, A0A812IZL4), MET14 (SNEC2469_LOCUS3749, A0A812KNW1)
  adenosine 5'-phosphosulfate + ATP = 3'-phosphoadenylyl sulfate + ADP + H(+) [RHEA:24152]

Not placed at a step:
Other members. Genes: sat (SNEC2469_LOCUS2926, A0A812K7S4)
